One subsystem of EMBL GEMs Sulfitobacter pseudonitzschiae SMR1, a genome-scale metabolic model of Sulfitobacter pseudonitzschiae SMR1: 4 reactions and 9 genes.
The model file names no subsystems; reactions are grouped by the subsystem or pathway that their identifiers have in BiGG, VMH, KEGG or MetaCyc, so a group may be only a fragment of its pathway.

- ATP + L-Glutamate + Ammonium => ADP + L-Glutamine + H+ + Phosphate in the cytosol. Glutamine synthetase (EC 6.3.1.2), encoded by WP_089419654.1 or WP_089419872.1 or WP_089422793.1.
- 2-Oxoglutarate + L-Glutamine + H+ + NADPH => 2 L-Glutamate + NADP+ in the cytosol. Glutamate synthase (NADPH) (EC 1.4.1.13), encoded by (WP_089419059.1 and WP_089422792.1) or (WP_089421619.1 and WP_089421620.1).
- L-Glutamate + H2O + NAD+ => 2-Oxoglutarate + H+ + NADH + Ammonium in the cytosol. Glutamate dehydrogenase  NAD (EC 1.4.1.4), encoded by WP_089421130.1 or WP_089423601.1.
- L-Glutamate + H2O + NADP+ <=> 2-Oxoglutarate + H+ + NADPH + Ammonium in the cytosol. Glutamate dehydrogenase (NADP) (EC 1.4.1.4), encoded by WP_089423601.1.

Genes: WP_089419654.1, WP_089419872.1, WP_089422793.1, WP_089421130.1, WP_089423601.1, WP_089419059.1, WP_089422792.1, WP_089421619.1, WP_089421620.1

Subsystem: Glutamate metabolism